Organism: Brassica rapa
Source: MapMan bin assignment (PLAZA 5.0)

Genes assigned to this bin (1):
- BraA02t08774Z

MapMan bin: Cell cycle organisation > germline development > gamete fusion > gamete adhesion factor (GEX2)
Identifier: 13.7.2.3
Parent bin: Cell cycle organisation > germline development > gamete fusion
